Lipopolysaccharide biosynthesis in Bacteroides salyersiae CL02T12C01

Class: Bacterial outer membrane biogenesis. Proteins placed by automatic annotation (unreviewed entries).

Member: 3-deoxy-8-phosphooctulonate synthase (EC 2.5.1.55). Genes: HMPREF1071_00405 (I8Z621)
  D-arabinose 5-phosphate + phosphoenolpyruvate + H2O = 3-deoxy-alpha-D-manno-2-octulosonate-8-phosphate + phosphate [RHEA:14053]
